Organism: Mycobacterium botniense. Proteins placed by automatic annotation (unreviewed entries).

Sub-pathway: D-ribose 5-phosphate from beta-D-ribopyranose
Step 2 of 2: ribokinase (EC 2.7.1.15). Genes: rbsK (MBOT_26910, A0A7I9XZT2)
  D-ribose + ATP = D-ribose 5-phosphate + ADP + H(+) [RHEA:13697]

Pathway: D-ribose degradation (carbohydrate metabolism) in Mycobacterium botniense.
